Ligand: igf2b
Organism: Danio rerio

Receptors in cell-cell communication lists:
- igf1ra: listed by CellChatDB; IGF signalling; secreted signaling; PMID 14604834
- igf1rb: listed by CellChatDB; IGF signalling; secreted signaling; PMID 14604834
- igf2r: listed by CellChatDB; IGF signalling; secreted signaling; PMID 14604834
- insra: listed by ConnectomeDB2025; inferred from the human pair; PMID 9281335
- itga6a+itgb4: listed by CellChatDB; IGF signalling; secreted signaling; PMID 28190785, 28873464
- itga6b+itgb4: listed by CellChatDB; IGF signalling; secreted signaling; PMID 28190785, 28873464
- itgav+itgb3a: listed by CellChatDB; IGF signalling; secreted signaling; PMID 28190785, 28873464
- itgav+itgb3b: listed by CellChatDB; IGF signalling; secreted signaling; PMID 28190785, 28873464